N-acetylneuraminate degradation in Allosediminivita pacifica

Class: Amino-sugar metabolism. Proteins placed by automatic annotation (unreviewed entries).

Sub-pathway: D-fructose 6-phosphate from N-acetylneuraminate
Step 5 of 5: glucosamine-6-phosphate deaminase (EC 3.5.99.6). Genes: nagB (C8N44_101251, A0A2T6BA57)
  alpha-D-glucosamine 6-phosphate + H2O = beta-D-fructose 6-phosphate + NH4(+) [RHEA:12172]
